Pantothenate and CoA biosynthesis - Rouxiella sp. WC2420
KEGG pathway rou00770
Organism: Rouxiella sp. WC2420 (Prokaryotes > Bacteria > Enterobacteria > Rouxiella)
The steps and any description are KEGG's general ones. This genome's genes are matched to them by orthology.
Only part of this genome's gene assignments is listed here.
Class: Metabolism > Metabolism of cofactors and vitamins

Pantothenate biosynthesis, valine/L-aspartate => pantothenate (module M00119, partly present):
1. L-Valine <=> 3-Methyl-2-oxobutanoic acid. L-Valine + 2-Oxoglutarate <=> 3-Methyl-2-oxobutanoic acid + L-Glutamate (R01214, EC 2.6.1.42). Catalysed by branched-chain amino acid aminotransferase: ilvE (AB3G37_23395).
2. 3-Methyl-2-oxobutanoic acid => 2-Dehydropantoate. 5,10-Methylenetetrahydrofolate + 3-Methyl-2-oxobutanoic acid + H2O <=> Tetrahydrofolate + 2-Dehydropantoate (R01226, EC 2.1.2.11). Catalysed by 3-methyl-2-oxobutanoate hydroxymethyltransferase: panB (AB3G37_20905).
3. 2-Dehydropantoate <=> (R)-Pantoate. Reaction R02472.
4. New starting compound: L-Aspartate => beta-Alanine. L-Aspartate <=> beta-Alanine + CO2 (R00489, EC 4.1.1.11). Catalysed by aspartate 1-decarboxylase: panD (AB3G37_20915).
5. (R)-Pantoate + beta-Alanine => Pantothenate. ATP + (R)-Pantoate + beta-Alanine <=> AMP + Diphosphate + Pantothenate (R02473, EC 6.3.2.1). Catalysed by pantoate--beta-alanine ligase: panC (AB3G37_20910).

Further reactions:
Pantetheine 4'-phosphate <=> Dephospho-CoA. ATP + Pantetheine 4'-phosphate <=> Diphosphate + Dephospho-CoA (R03035, EC 2.7.7.3). Catalysed by pantetheine-phosphate adenylyltransferase: coaD (AB3G37_23770).
Pantothenate => D-4'-Phosphopantothenate. ATP + Pantothenate <=> ADP + D-4'-Phosphopantothenate (R03018, EC 2.7.1.33). Catalysed by type I pantothenate kinase: coaA (AB3G37_22885).
Pantetheine 4'-phosphate <=> Dephospho-CoA. Dephospho-CoA + H2O <=> Pantetheine 4'-phosphate + AMP (R03036, EC 3.6.1.9). Catalysed by nucleoside triphosphate diphosphatase: mazG (AB3G37_20725).
CoA + Apo-[acyl-carrier protein] => Acyl-carrier protein + Adenosine 3',5'-bisphosphate. CoA + Apo-[acyl-carrier protein] <=> Adenosine 3',5'-bisphosphate + Acyl-carrier protein (R01625, EC 2.7.8.7). Catalysed by holo-[acyl-carrier protein] synthase: acpS (AB3G37_20010).
Pyruvate => (S)-2-Acetolactate. (S)-2-Acetolactate + CO2 <=> 2 Pyruvate (R00226, EC 2.2.1.6). Catalysed by acetolactate synthase I/III small subunit: ilvN (AB3G37_21195); acetolactate synthase II small subunit: ilvM (AB3G37_23400).
(S)-2-Acetolactate => (R)-2,3-Dihydroxy-3-methylbutanoate. (R)-2,3-Dihydroxy-3-methylbutanoate + NADP+ <=> (S)-2-Acetolactate + NADPH + H+ (R04439, EC 1.1.1.86). Catalysed by ketol-acid reductoisomerase: ilvC (AB3G37_23370).
(R)-2,3-Dihydroxy-3-methylbutanoate => 3-Methyl-2-oxobutanoic acid. (R)-2,3-Dihydroxy-3-methylbutanoate <=> 3-Methyl-2-oxobutanoic acid + H2O (R04441, EC 4.2.1.9). Catalysed by dihydroxy-acid dehydratase: ilvD (AB3G37_23390).
Pantetheine => Pantetheine 4'-phosphate. ATP + Pantetheine <=> ADP + Pantetheine 4'-phosphate (R02971, EC 2.7.1.33). Catalysed by type I pantothenate kinase: coaA.
N-((R)-Pantothenoyl)-L-cysteine => (R)-4'-Phosphopantothenoyl-L-cysteine. ATP + N-((R)-Pantothenoyl)-L-cysteine <=> ADP + (R)-4'-Phosphopantothenoyl-L-cysteine (R04391, EC 2.7.1.33). Catalysed by type I pantothenate kinase: coaA.

Modules complete in this genome:
Valine/isoleucine biosynthesis, pyruvate => valine / 2-oxobutanoate => isoleucine (M00019)
Coenzyme A biosynthesis, pantothenate => CoA (M00120)
